FGFR3b ligand binding and activation

Organism: Danio rerio
Source: Reactome R-DRE-190371; GO: fibroblast growth factor receptor signaling pathway (GO:0008543)

Inferred computationally, by protein orthology, from the curated human pathway; names of forms and residue numbers follow that pathway's proteins.

References, PMID: 16597617

Part of: FGFR3 ligand binding and activation

Steps in order:

(1) FGFR3b binds to FGF
Reaction: 2 FGFR3b [plasma membrane] + 2 FGFR3b-binding FGFs [extracellular region] + HS [extracellular region] → FGFR3b homodimer bound to FGF [plasma membrane]
Positive regulators: HS [extracellular region]
Where:
  FGFR3b-binding FGFs = any of FGF1 (fgf1a), fgf8a, FGF17-1, fgf18a, Homologues of FGF20
  Homologues of FGF20 = any of fgf20b, fgf20a
  HS = heparan sulfate
  FGFR3b homodimer bound to FGF = complex of 2 FGFR3b-binding FGFs, FGFR3b homodimer, HS
  FGFR3b homodimer = complex of 2 FGFR3b
References, PMID: 15863029, 1556106, 24216509, 16597617
Next: step 2

(2) Autocatalytic phosphorylation of FGFR3b
Reaction: FGFR3b homodimer bound to FGF [plasma membrane] + 12 ATP [cytosol] → Activated FGFR3b homodimer [plasma membrane] + 12 ADP [cytosol]
Catalyst: FGFR3b homodimer bound to FGF [plasma membrane], protein tyrosine kinase activity (EC 2.7.10.2)
Where:
  Activated FGFR3b homodimer = complex of 2 FGFR3b-binding FGFs, HS, 2 p-6Y-FGFR3b (fgfr3)
  p-6Y-FGFR3b (fgfr3): with O4'-phospho-L-tyrosine at 579, O4'-phospho-L-tyrosine at 649, O4'-phospho-L-tyrosine at 650, O4'-phospho-L-tyrosine at 726, O4'-phospho-L-tyrosine at 762, O4'-phospho-L-tyrosine at 772
References, PMID: 11294897, 1656221, 8622701, 1379698
Leads on, in another pathway, to: Activated FGFR3 binds FRS3 (in FRS-mediated FGFR3 signaling); Activated FGFR3 binds FRS2 (in FRS-mediated FGFR3 signaling); Activated FGFR3 binds PLCG1 (in Phospholipase C-mediated cascade; FGFR3)

Members (7): fgf17, fgf18a, fgf1a, fgf20a, fgf20b, fgf8a, fgfr3